Lipoprotein biosynthesis (N-acyl transfer) in Phytoactinopolyspora mesophila

Class: Protein modification. Proteins placed by automatic annotation (unreviewed entries).

Member: apolipoprotein N-acyltransferase (EC 2.3.1.269). Genes: lnt (F7O44_03195, A0A7K3LYI1)
  N-terminal S-1,2-diacyl-sn-glyceryl-L-cysteinyl-[lipoprotein] + a glycerophospholipid = N-acyl-S-1,2-diacyl-sn-glyceryl-L-cysteinyl-[lipoprotein] + a 2-acyl-sn-glycero-3-phospholipid + H(+) [RHEA:48228]
